Protein modification > phosphorylation > TKL protein kinase superfamily > protein kinase (LRR-III)
Brassica oleracea, MapMan bin assignment (PLAZA 5.0)

Identifier: 18.4.1.3
Parent bin: Protein modification > phosphorylation > TKL protein kinase superfamily

Genes assigned to this bin (60):
BolC1t03687H, BolC1t00181H, BolC5t29662H, BolC8t48035H, BolC5t35055H, BolC9t54159H, BolC1t04598H, BolC1t01429H, BolC4t28459H, BolC4t27148H, BolC3t20646H, BolC9t54012H, BolC7t45049H, BolC9t59515H, BolC9t54699H, BolC3t17708H, BolC3t13888H, BolC9t59714H, BolC3t12920H, BolC5t34579H, BolC7t45804H, BolC6t39104H, BolC3t13016H, BolC2t09043H, BolC4t27631H,
BolC5t33586H, BolC3t14480H, BolC2t07459H, BolC6t37501H, BolC1t02937H, BolC5t32079H, BolC3t19086H, BolC2t06763H, BolC3t19020H, BolC4t26827H, BolC9t58888H, BolC3t14762H, BolC6t38596H, BolC3t14183H, BolC5t31251H, BolC7t42970H, BolC6t39160H, BolC4t25153H, BolC2t07061H, BolC9t53654H, BolC7t42961H, BolC9t59916H, BolC3t17382H, BolC4t24018H, BolC1t04360H,
BolC1t02825H, BolC8t50941H, BolC3t21286H, BolC9t58418H, BolC1t05868H, BolC1t00762H, BolC1t00444H, BolC7t41343H, BolC7t43705H, BolC4t27632H
